Phosphatidylglycerol biosynthesis in Gottfriedia solisilvae

Class: Phospholipid metabolism. Proteins placed by automatic annotation (unreviewed entries).

Sub-pathway: phosphatidylglycerol from CDP-diacylglycerol
Step 1 of 2: CDP-diacylglycerol--glycerol-3-phosphate 1-phosphatidyltransferase (EC 2.7.8.5). Genes: pgsA (GCM10007380_21190, A0A8J3API7)
  a CDP-1,2-diacyl-sn-glycerol + sn-glycerol 3-phosphate = a 1,2-diacyl-sn-glycero-3-phospho-(1'-sn-glycero-3'-phosphate) + CMP + H(+) [RHEA:12593]
